Multi-process regulation > phosphatidylinositol and inositol phosphate system > biosynthesis > phosphatidylinositol kinase activities > phosphatidylinositol 4-kinase activities
Petunia axillaris, MapMan bin assignment (PLAZA 5.0)

Identifier: 27.5.1.4.2
Parent bin: Multi-process regulation > phosphatidylinositol and inositol phosphate system > biosynthesis > phosphatidylinositol kinase activities
Child terms with annotated genes: Multi-process regulation > phosphatidylinositol and inositol phosphate system > biosynthesis > phosphatidylinositol kinase activities > phosphatidylinositol 4-kinase activities > phosphatidylinositol 4-kinase (PI4K-alpha) (3); Multi-process regulation > phosphatidylinositol and inositol phosphate system > biosynthesis > phosphatidylinositol kinase activities > phosphatidylinositol 4-kinase activities > phosphatidylinositol 4-kinase (PI4K-beta) (1); Multi-process regulation > phosphatidylinositol and inositol phosphate system > biosynthesis > phosphatidylinositol kinase activities > phosphatidylinositol 4-kinase activities > phosphatidylinositol 4-kinase (PI4K-gamma) (7)

Multi-process regulation > phosphatidylinositol and inositol phosphate system > biosynthesis > phosphatidylinositol kinase activities > phosphatidylinositol 4-kinase activities > phosphatidylinositol 4-kinase (PI4K-alpha) (3):
Peaxi162Scf00242g00110, Peaxi162Scf00061g00027, Peaxi162Scf00684g00421

Multi-process regulation > phosphatidylinositol and inositol phosphate system > biosynthesis > phosphatidylinositol kinase activities > phosphatidylinositol 4-kinase activities > phosphatidylinositol 4-kinase (PI4K-beta) (1):
Peaxi162Scf00589g00320

Multi-process regulation > phosphatidylinositol and inositol phosphate system > biosynthesis > phosphatidylinositol kinase activities > phosphatidylinositol 4-kinase activities > phosphatidylinositol 4-kinase (PI4K-gamma) (7):
Peaxi162Scf00716g00019, Peaxi162Scf00884g00004, Peaxi162Scf00074g00733, Peaxi162Scf00188g00106, Peaxi162Scf00117g01015, Peaxi162Scf00717g00315, Peaxi162Scf00786g00015
